Alginate biosynthesis in Pontibacter indicus

Class: Glycan biosynthesis. Proteins placed by automatic annotation (unreviewed entries).

Other members. Genes: SAMN05444128_1476 (A0A1R3X2Y2)
